MapMan bin: Protein biosynthesis > ribosome biogenesis > small ribosomal subunit (SSU) > SSU processome > pre-40S ribosomal subunit nuclear assembly > assembly factor (ENP1)
Species: Vaccinium macrocarpon
Database: MapMan bin assignment (PLAZA 5.0)
Identifier: 17.1.3.2.1.5
Parent bin: Protein biosynthesis > ribosome biogenesis > small ribosomal subunit (SSU) > SSU processome > pre-40S ribosomal subunit nuclear assembly

Genes assigned to this bin (2):
- vmacro10596
- vmacro10597
